Pathway: Base excision repair - Herbiconiux salviae
KEGG pathway hea03410
Organism: Herbiconiux salviae (Prokaryotes > Bacteria > Actinomycetota > Herbiconiux)
Derived from the reference map by orthology, which does not show that the pathway is active here.
Class: Genetic Information Processing > Replication and repair

[Genes]
HL652_09285: uracil-DNA glycosylase [K03648; EC 3.2.2.27]
HL652_09010: A/G-specific adenine glycosylase [K03575; EC 3.2.2.31]
HL652_05075: DNA-3-methyladenine glycosylase [K03652; EC 3.2.2.21]
HL652_02675: Fpg/Nei family DNA glycosylase [K10563; EC 3.2.2.23, 4.2.99.18]
mutM (HL652_10710): bifunctional DNA-formamidopyrimidine glycosylase/DNA-(apurinic or apyrimidinic site) lyase [K10563; EC 3.2.2.23, 4.2.99.18]
HL652_01020: Fpg/Nei family DNA glycosylase [K05522; EC 3.2.2.-, 4.2.99.18]
HL652_04585: Fpg/Nei family DNA glycosylase [K05522; EC 3.2.2.-, 4.2.99.18]
HL652_05895: DNA-3-methyladenine glycosylase 2 family protein [K13529; EC 3.2.2.21]
HL652_05940: DNA-3-methyladenine glycosylase I [K01246; EC 3.2.2.20]
HL652_15680: DNA-3-methyladenine glycosylase I [K01246; EC 3.2.2.20]
HL652_13245: exodeoxyribonuclease III [K01142; EC 3.1.11.2]
HL652_18175: exodeoxyribonuclease III [K01142; EC 3.1.11.2]
polA (HL652_08000): DNA polymerase I [K02335; EC 2.7.7.7]
ligA (HL652_04070): NAD-dependent DNA ligase LigA [K01972; EC 6.5.1.2]
